A KEGG organism pathway
Organism: Psychrobacter cibarius (Prokaryotes > Bacteria > other Gammaproteobacteria > Psychrobacter)
Derived from the reference map by orthology, which does not show that the pathway is active here.

[Reaction sequence 1]
Step 1: L-Glutamate => gamma-L-Glutamyl-L-cysteine. ATP + L-Glutamate + L-Cysteine <=> ADP + Orthophosphate + gamma-L-Glutamyl-L-cysteine (R00894, EC 6.3.2.2). Catalysed by glutamate---cysteine ligase: gshA (Q6344_00255).
Step 2: gamma-L-Glutamyl-L-cysteine => Glutathione. ATP + gamma-L-Glutamyl-L-cysteine + Glycine <=> ADP + Orthophosphate + Glutathione (R00497, EC 6.3.2.3). Catalysed by glutathione synthase: gshB (Q6344_12005).

[Further reactions]
- NADPH + Glutathione disulfide => NADP+ + Glutathione. 2 Glutathione + NADP+ <=> Glutathione disulfide + NADPH + H+ (R00115, EC 1.8.1.7). Catalysed by glutathione reductase (NADPH): gorA (Q6344_11655).
- Glutathione => Glutathione disulfide. Hydrogen peroxide + 2 Glutathione <=> Glutathione disulfide + 2 H2O (R00274, EC 1.11.1.9). Catalysed by glutathione peroxidase: Q6344_09915.
- Glutathione => Cys-Gly + L-Glutamate. Glutathione + H2O <=> Cys-Gly + L-Glutamate (R00494, EC 3.4.19.13). Catalysed by gamma-glutamyltranspeptidase / glutathione hydrolase: ggt (Q6344_06350).
- Cys-Gly => Glycine + L-Cysteine. Cys-Gly + H2O <=> L-Cysteine + Glycine (R00899, EC 3.4.11.1, 3.4.11.2). Catalysed by leucyl aminopeptidase: Q6344_00300; aminopeptidase N: pepN (Q6344_07890).
- Glutathione + L-Amino acid => (5-L-Glutamyl)-L-amino acid + Cys-Gly. Glutathione + L-Amino acid <=> Cys-Gly + (5-L-Glutamyl)-L-amino acid (R01262, EC 2.3.2.2). Catalysed by gamma-glutamyltranspeptidase / glutathione hydrolase: ggt.
- RX + Glutathione => R-S-Glutathione. RX + Glutathione <=> Halide + R-S-Glutathione (R03522, EC 2.5.1.18). Catalysed by glutathione S-transferase: Q6344_02365, Q6344_03995, Q6344_08020, Q6344_10050, Q6344_12255.
- R-S-Glutathione => R-S-Cysteinylglycine + L-Glutamate. R-S-Glutathione + H2O <=> R-S-Cysteinylglycine + L-Glutamate (R03916, EC 2.3.2.2). Catalysed by gamma-glutamyltranspeptidase / glutathione hydrolase: ggt.
- R-S-Cysteinylglycine => S-Substituted L-cysteine + Glycine. R-S-Cysteinylglycine + H2O <=> S-Substituted L-cysteine + Glycine (R04951, EC 3.4.11.1, 3.4.11.2). Catalysed by leucyl aminopeptidase: Q6344_00300; aminopeptidase N: pepN.
- NADP+ => NADPH. Isocitrate + NADP+ <=> 2-Oxoglutarate + CO2 + NADPH + H+ (R00267, EC 1.1.1.42). Catalysed by isocitrate dehydrogenase: icd (Q6344_01865), Q6344_01870.
- L-Ornithine => Putrescine. L-Ornithine <=> Putrescine + CO2 (R00670, EC 4.1.1.17). Catalysed by ornithine decarboxylase: Q6344_00225.

The pathway described above: Glutathione metabolism - Psychrobacter cibarius
KEGG pathway pcia00480
Class: Metabolism > Metabolism of other amino acids

[Modules complete in this genome]
- Glutathione biosynthesis, glutamate => glutathione (M00118)
